Organism: Lolium perenne
Source: MapMan bin assignment (PLAZA 5.0)

Genes assigned to this bin (5):
V3.Lp_chr5_0G10146, V3.Lp_chr7_0.1G5810, V3.Lp_chr5_0G17592, V3.Lp_chr5_0G9968, V3.Lp_chr5_0G9692

MapMan bin: Cytoskeleton organisation > microfilament network > myosin microfilament-based motor protein activities > myosin adaptor protein (MadB)
Identifier: 20.2.4.5
Parent bin: Cytoskeleton organisation > microfilament network > myosin microfilament-based motor protein activities
